# HIF-1 signaling pathway - Aotus nancymaae (Ma's night monkey)
KEGG pathway anan04066
Organism: Aotus nancymaae (Ma's night monkey) (Eukaryotes > Animals > Mammals > Primates)
The steps and any description are KEGG's general ones. This genome's genes are matched to them by orthology.
Class: Environmental Information Processing > Signal transduction

## Interactions and regulation (reference wiring, genes placed by orthology)
  IL6 activates IL6R.
  IL6R indirectly activates STAT3.
  STAT3 induces expression of HIF1A.
  IFNG activates IFNGR1/IFNGR2.
  IFNGR1/IFNGR2 indirectly activates RELA/NFKB1.
  RELA/NFKB1 induces expression of HIF1A.
  INS/EGF/IGF1 activates INSR group (INSR, EGFR, IGF1R, ERBB2, 135271862 [EGFR]).
  INSR group indirectly activates MAP2K1/MAP2K2 and PIK3CB group (PIK3CB, PIK3CA, PIK3CD, PIK3R3, PIK3R2, PIK3R1).
  MAP2K1/MAP2K2 activates MAPK3/MAPK1.
  MAPK3/MAPK1 activates MKNK1/MKNK2.
  MAPK3/MAPK1 inhibits EIF4EBP1.
  MKNK1/MKNK2 activates EIF4E2 group (EIF4E2, EIF4E1B, EIF4E, 105732933 [EIF4E], 105733600 [EIF4E], 135274883 [EIF4E]).
  EIF4EBP1 inhibits EIF4E2 group.
  PIK3CB group activates AKT3/AKT2/AKT1.
  AKT3/AKT2/AKT1 indirectly activates MTOR.
  MTOR activates RPS6KB1/RPS6KB2/105707993 [RPS6KB].
  MTOR inhibits EIF4EBP1.
  RPS6KB1/RPS6KB2/105707993 [RPS6KB] activates 105711793 [RP-S6e]/105723166 [RP-S6e].
  Lipopolysaccharide activates TLR4.
  TLR4 indirectly activates RELA/NFKB1.
  The complex of VHL + RBX1/105716995 [RBX1] + ELOB group (ELOB, 105712610 [ELOB], 105734228 [ELOB], 135269070 [ELOB], 135275282 [ELOB]) + 105714378 [ELOC] inhibits HIF1A by ubiquitination.
  Nitric oxide inhibits EGLN1/EGLN2/EGLN3.
  EGLN1/EGLN2/EGLN3 activates HIF1A.
  Oxygen activates EGLN1/EGLN2/EGLN3.
  Fe2+ activates EGLN1/EGLN2/EGLN3.
  The complex of ARNT + CREBBP/EP300 + HIF1A induces expression of TIMP1, LTBR, EPO, TF, TFRC, VEGFA, FLT1, EGF, SERPINE1, ANGPT1/ANGPT2/ANGPT4, TEK, EDN1, NOS2, NOS3, HMOX1, NPPA, SLC2A1, PDK1, HK3 group (HK3, HK1, HKDC1, HK2), PFKL group (PFKL, PFKM, PFKP, 105709464 [pfkA]), GAPDH group (GAPDH, 105710113 [GAPDH], 105712678 [GAPDH], 105719565 [GAPDH], 105721817 [GAPDH], 105723394 [GAPDH], 105725496 [GAPDH], 105731129 [GAPDH], 105734037 [GAPDH], 110568161 [GAPDH], 110569391 [GAPDH], 135268673 [GAPDH], 135271906 [GAPDH], 135272723 [GAPDH], 135273657 [GAPDH], 135275694 [GAPDH]), ALDOC/ALDOA/ALDOB, PGK2 group (PGK2, PGK1, 105718833 [PGK], 110568802 [PGK]), PFKFB3, LDHAL6B group (LDHAL6B, LDHAL6A, LDHB, 105709042 [LDH], 105713845 [LDH], 105719995 [LDH], 105720198 [LDH], 105722312 [LDH], 105723070 [LDH], 105729388 [LDH], 110568838 [LDH], 135274167 [LDH]), BCL2, CDKN1A/CDKN1B and ENO3/ENO2/ENO1.
  Ascorbate activates EGLN1/EGLN2/EGLN3.
  2-Oxoglutarate activates EGLN1/EGLN2/EGLN3.
  CYBB activates Superoxide.
  Superoxide activates PLCG1/PLCG2.
  PLCG1/PLCG2 activates Diacylglycerol and D-myo-Inositol 1,4,5-trisphosphate.
  Diacylglycerol activates PRKCA/PRKCB/PRKCG.
  PRKCA/PRKCB/PRKCG activates MTOR.
  PRKCA/PRKCB/PRKCG inhibits EGLN1/EGLN2/EGLN3.
  Calcium cation activates CAMK2B group (CAMK2B, CAMK2A, CAMK2G, CAMK2D, 105726635 [CAMK2]).
  CAMK2B group activates CREBBP/EP300.
  PDK1 inhibits PDHA1/PDHA2/PDHB by phosphorylation.

## Genes
  105709042: L-lactate dehydrogenase [K00016; EC 1.1.1.27]
  LDHAL6B (105710670): L-lactate dehydrogenase A-like 6B [K00016; EC 1.1.1.27]
  105713845: L-lactate dehydrogenase [K00016; EC 1.1.1.27]
  LDHAL6A (105719994): L-lactate dehydrogenase A-like 6A [K00016; EC 1.1.1.27]
  105719995: L-lactate dehydrogenase [K00016; EC 1.1.1.27]
  105720198: L-lactate dehydrogenase [K00016; EC 1.1.1.27]
  LDHB (105720527): L-lactate dehydrogenase B chain [K00016; EC 1.1.1.27]
  105722312: L-lactate dehydrogenase [K00016; EC 1.1.1.27]
  105723070: L-lactate dehydrogenase [K00016; EC 1.1.1.27]
  105729388: L-lactate dehydrogenase [K00016; EC 1.1.1.27]
  110568838: L-lactate dehydrogenase [K00016; EC 1.1.1.27]
  135274167: L-lactate dehydrogenase [K00016; EC 1.1.1.27]
  105710113: glyceraldehyde-3-phosphate dehydrogenase-like isoform X1 [K00134; EC 1.2.1.12]
  105712678: glyceraldehyde-3-phosphate dehydrogenase-like [K00134; EC 1.2.1.12]
  105719565: glyceraldehyde-3-phosphate dehydrogenase-like [K00134; EC 1.2.1.12]
  105721817: glyceraldehyde-3-phosphate dehydrogenase [K00134; EC 1.2.1.12]
  105723394: glyceraldehyde-3-phosphate dehydrogenase-like [K00134; EC 1.2.1.12]
  105725496: glyceraldehyde-3-phosphate dehydrogenase-like [K00134; EC 1.2.1.12]
  105731129: glyceraldehyde-3-phosphate dehydrogenase-like [K00134; EC 1.2.1.12]
  GAPDH (105731176): glyceraldehyde-3-phosphate dehydrogenase [K00134; EC 1.2.1.12]
  105734037: glyceraldehyde-3-phosphate dehydrogenase-like [K00134; EC 1.2.1.12]
  110568161: glyceraldehyde-3-phosphate dehydrogenase [K00134; EC 1.2.1.12]
  110569391: glyceraldehyde-3-phosphate dehydrogenase-like [K00134; EC 1.2.1.12]
  135268673: glyceraldehyde-3-phosphate dehydrogenase [K00134; EC 1.2.1.12]
  135271906: glyceraldehyde-3-phosphate dehydrogenase-like [K00134; EC 1.2.1.12]
  135272723: glyceraldehyde-3-phosphate dehydrogenase-like [K00134; EC 1.2.1.12]
  135273657: glyceraldehyde-3-phosphate dehydrogenase-like [K00134; EC 1.2.1.12]
  135275694: glyceraldehyde-3-phosphate dehydrogenase-like isoform X1 [K00134; EC 1.2.1.12]
  PDHA1 (105704715): pyruvate dehydrogenase E1 component subunit alpha, somatic form, mitochondrial [K00161; EC 1.2.4.1]
  PDHA2 (105706999): pyruvate dehydrogenase E1 component subunit alpha, testis-specific form, mitochondrial isoform X1 [K00161; EC 1.2.4.1]
  PDHB (105724314): pyruvate dehydrogenase E1 component subunit beta, mitochondrial [K00162; EC 1.2.4.1]
  HMOX1 (105704837): heme oxygenase 1 [K00510; EC 1.14.14.18]
  HK3 (105707132): hexokinase-3 [K00844; EC 2.7.1.1]
  HK1 (105716673): hexokinase-1 isoform X2 [K00844; EC 2.7.1.1]
  HKDC1 (105716693): hexokinase HKDC1 isoform X1 [K00844; EC 2.7.1.1]
  HK2 (105717137): hexokinase-2 isoform X1 [K00844; EC 2.7.1.1]
  105709464: 6-phosphofructokinase 1 [K00850; EC 2.7.1.11]
  PFKL (105711768): ATP-dependent 6-phosphofructokinase, liver type [K00850; EC 2.7.1.11]
  PFKM (105721881): ATP-dependent 6-phosphofructokinase, muscle type [K00850; EC 2.7.1.11]
  PFKP (105727206): ATP-dependent 6-phosphofructokinase, platelet type isoform X2 [K00850; EC 2.7.1.11]
  PIK3CB (105716473): phosphatidylinositol 4,5-bisphosphate 3-kinase catalytic subunit beta isoform isoform X1 [K00922; EC 2.7.1.153]
  PIK3CA (105730820): phosphatidylinositol 4,5-bisphosphate 3-kinase catalytic subunit alpha isoform isoform X1 [K00922; EC 2.7.1.153]
  PIK3CD (105731758): phosphatidylinositol 4,5-bisphosphate 3-kinase catalytic subunit delta isoform isoform X1 [K00922; EC 2.7.1.153]
  PGK2 (105709575): phosphoglycerate kinase 2 [K00927; EC 2.7.2.3]
  105718833: phosphoglycerate kinase [K00927; EC 2.7.2.3]
  PGK1 (105719608): phosphoglycerate kinase 1 [K00927; EC 2.7.2.3]
  110568802: phosphoglycerate kinase [K00927; EC 2.7.2.3]
  PFKFB3 (105710901): 6-phosphofructo-2-kinase / fructose-2,6-biphosphatase 3 [K01103; EC 2.7.1.105, 3.1.3.46]
  PLCG1 (105719128): 1-phosphatidylinositol 4,5-bisphosphate phosphodiesterase gamma-1 [K01116; EC 3.1.4.11]
  ALDOC (105715124): fructose-bisphosphate aldolase C [K01623; EC 4.1.2.13]
  ALDOA (105725495): fructose-bisphosphate aldolase A [K01623; EC 4.1.2.13]
  ALDOB (105727327): fructose-bisphosphate aldolase B [K01623; EC 4.1.2.13]
  ENO3 (105722831): beta-enolase isoform X2 [K01689; EC 4.2.1.11]
  ENO2 (105731166): gamma-enolase [K01689; EC 4.2.1.11]
  ENO1 (105731743): alpha-enolase [K01689; EC 4.2.1.11]
  BCL2 (105712961): apoptosis regulator Bcl-2 [K02161]
  NFKB1 (105706284): nuclear factor NF-kappa-B p105 subunit [K02580]
  PIK3R3 (105705018): phosphatidylinositol 3-kinase regulatory subunit gamma isoform X1 [K02649]
  PIK3R2 (105711016): phosphatidylinositol 3-kinase regulatory subunit beta isoform X1 [K02649]
  PIK3R1 (105723946): phosphatidylinositol 3-kinase regulatory subunit alpha isoform X1 [K02649]
  PRKCA (105718208): protein kinase C alpha type isoform X3 [K02677; EC 2.7.11.13]
  105711793: small ribosomal subunit protein eS6-like [K02991]
  105723166: small ribosomal subunit protein eS6-like [K02991]
  LTBR (105719742): lymphotoxin beta receptor TNFR superfamily member 3 [K03159]
  EIF4E2 (105704751): translation initiation factor 4E [K03259]
  EIF4E1B (105726794): translation initiation factor 4E [K03259]
  EIF4E (105732631): translation initiation factor 4E [K03259]
  105732933: translation initiation factor 4E [K03259]
  105733600: translation initiation factor 4E [K03259]
  135274883: translation initiation factor 4E [K03259]
  105716995: E3 ubiquitin-protein ligase RBX1 [K03868; EC 2.3.2.32]
  RBX1 (105721831): E3 ubiquitin-protein ligase RBX1 [K03868; EC 2.3.2.32]
  CUL2 (105712527): cullin 2 [K03870]
  VHL (105730553): von Hippel-Lindau disease tumor supressor [K03871]
  105714378: elongin-C-like [K03872]
  ELOB (105709768): elongin-B [K03873]
  105712610: elongin-B-like [K03873]
  105734228: elongin-B [K03873]
  135269070: elongin-B-like [K03873]
  135275282: elongin-B-like [K03873]
  SERPINE1 (105714988): plasminogen activator inhibitor 1 isoform X1 [K03982]
  EGF (105706249): epidermal growth factor [K04357]
  EGFR (105721853): epidermal growth factor receptor [K04361; EC 2.7.10.1]
  135271862: epidermal growth factor receptor [K04361; EC 2.7.10.1]
  MAP2K1 (105718717): mitogen-activated protein kinase kinase 1 [K04368; EC 2.7.12.2]
  MAP2K2 (105706136): mitogen-activated protein kinase kinase 2 [K04369; EC 2.7.12.2]
  MAPK3 (105725499): mitogen-activated protein kinase 1/3 [K04371; EC 2.7.11.24]
  MAPK1 (105726903): mitogen-activated protein kinase 1/3 [K04371; EC 2.7.11.24]
  MKNK1 (105705124): MAP kinase interacting serine/threonine kinase [K04372; EC 2.7.11.1]
  MKNK2 (105705903): MAP kinase interacting serine/threonine kinase [K04372; EC 2.7.11.1]
  AKT3 (105711102): RAC serine/threonine-protein kinase [K04456; EC 2.7.11.1]
  AKT2 (105723415): RAC serine/threonine-protein kinase [K04456; EC 2.7.11.1]
  AKT1 (105730139): RAC serine/threonine-protein kinase [K04456; EC 2.7.11.1]
  CREBBP (105709784): E1A/CREB-binding protein [K04498; EC 2.3.1.48]
  EP300 (105721760): E1A/CREB-binding protein [K04498; EC 2.3.1.48]
  CAMK2B (105708081): calcium/calmodulin-dependent protein kinase type II subunit beta isoform X1 [K04515; EC 2.7.11.17]
  CAMK2A (105716406): calcium/calmodulin-dependent protein kinase type II subunit alpha isoform X2 [K04515; EC 2.7.11.17]
  CAMK2G (105722581): calcium/calmodulin-dependent protein kinase type II subunit gamma isoform X1 [K04515; EC 2.7.11.17]
  105726635: calcium/calmodulin-dependent protein kinase (CaM kinase) II [K04515; EC 2.7.11.17]
  CAMK2D (105731929): calcium/calmodulin-dependent protein kinase type II subunit delta isoform X1 [K04515; EC 2.7.11.17]
  INS (105719893): insulin [K04526]
  INSR (105705813): insulin receptor [K04527; EC 2.7.10.1]
  IFNG (105712036): interferon gamma [K04687]
  105707993: ribosomal protein S6 kinase beta [K04688; EC 2.7.11.1]
  RPS6KB1 (105712459): ribosomal protein S6 kinase beta [K04688; EC 2.7.11.1]
  RPS6KB2 (105717614): ribosomal protein S6 kinase beta [K04688; EC 2.7.11.1]
  STAT3 (105711264): signal transducer and activator of transcription 3 [K04692]
  RELA (105724416): transcription factor p65 [K04735]
  IL6R (105733690): interleukin 6 receptor [K05055]
  ERBB2 (105717028): receptor tyrosine-protein kinase erbB-2 [K05083; EC 2.7.10.1]
  IGF1R (105707635): insulin-like growth factor 1 receptor [K05087; EC 2.7.10.1]
  FLT1 (105730039): FMS-like tyrosine kinase 1 [K05096; EC 2.7.10.1]
  TEK (105718767): endothelial-specific receptor tyrosine kinase [K05121; EC 2.7.10.1]
  IFNGR1 (105732400): interferon gamma receptor 1 [K05132]
  IFNGR2 (105713478): interferon gamma receptor 2 [K05133]
  IL6 (105713966): interleukin 6 [K05405]
  EPO (105732546): erythropoietin [K05437]
  VEGFA (105714674): vascular endothelial growth factor A [K05448]
  IGF1 (105728706): insulin-like growth factor I isoform X1 [K05459]
  ANGPT1 (105710812): angiopoietin 1 [K05465]
  ANGPT2 (105720730): angiopoietin 2 [K05466]
  ANGPT4 (105719279): angiopoietin 4 [K05467]
  PLCG2 (105726497): 1-phosphatidylinositol 4,5-bisphosphate phosphodiesterase gamma-2 [K05859; EC 3.1.4.11]
  TFRC (105722533): transferrin receptor [K06503]
  CDKN1B (105713873): cyclin-dependent kinase inhibitor 1B [K06624]
  CDKN1A (105723503): cyclin-dependent kinase inhibitor 1A [K06625]
  MTOR (105731780): (RefSeq) serine/threonine-protein kinase mTOR [K07203; EC 2.7.11.1]
  EIF4EBP1 (105733522): eukaryotic translation initiation factor 4E binding protein 1 [K07205]
  SLC2A1 (105705048): (RefSeq) solute carrier family 2, facilitated glucose transporter member 1 [K07299]
  HIF1A (105708298): hypoxia-inducible factor 1 alpha [K08268]
  EPAS1 (105716047): (RefSeq) endothelial PAS domain-containing protein 1 isoform X1 [K09095]
  ARNT (105724218): aryl hydrocarbon receptor nuclear translocator [K09097]
  EGLN1 (105722367): hypoxia-inducible factor prolyl hydroxylase [K09592; EC 1.14.11.29]
  EGLN2 (105723436): hypoxia-inducible factor prolyl hydroxylase [K09592; EC 1.14.11.29]
  EGLN3 (105728373): hypoxia-inducible factor prolyl hydroxylase [K09592; EC 1.14.11.29]
  TLR4 (105731135): (RefSeq) toll-like receptor 4 isoform X1 [K10160]
  PDK1 (105724054): pyruvate dehydrogenase kinase isoform 1 [K12077; EC 2.7.11.2]
  NPPA (105731777): natriuretic peptide A [K12334]
  NOS2 (105715140): nitric-oxide synthase, inducible [K13241; EC 1.14.13.39]
  NOS3 (105710740): nitric-oxide synthase, endothelial [K13242; EC 1.14.13.39]
  TF (105716513): transferrin [K14736]
  EDN1 (105733898): endothelin-1 [K16366]
  TIMP1 (105734541): metalloproteinase inhibitor 1 [K16451]
  PRKCB (105725611): protein kinase C beta type isoform X1 [K19662; EC 2.7.11.13]
  PRKCG (105732524): protein kinase C gamma type isoform X1 [K19663; EC 2.7.11.13]
  CYBB (105714209): cytochrome b-245 heavy chain [K21421; EC 1.-.-.-]
